Fructose and mannose metabolism - Mycolicibacterium mageritense
KEGG pathway mmat00051
Organism: Mycolicibacterium mageritense (Prokaryotes > Bacteria > Actinomycetota > Mycolicibacterium)
Derived from the reference map by orthology, which does not show that the pathway is active here.
Class: Metabolism > Carbohydrate metabolism

## Reactions
- D-Fructose 6-phosphate <=> D-Mannose 6-phosphate. D-Mannose 6-phosphate <=> D-Fructose 6-phosphate (R00772, EC 5.3.1.8). Catalysed by mannose-6-phosphate isomerase: manA (MMAGJ_47650).
- D-Fructose => D-Fructose 6-phosphate. ATP + D-Fructose <=> ADP + D-Fructose 6-phosphate (R00760, EC 2.7.1.4). Catalysed by fructokinase: MMAGJ_09590, MMAGJ_74230.
- D-Fructose 6-phosphate => D-Fructose 1,6-bisphosphate. ATP + D-Fructose 6-phosphate <=> ADP + D-Fructose 1,6-bisphosphate (R00756, EC 2.7.1.11). Catalysed by 6-phosphofructokinase 2: MMAGJ_67320; ATP-dependent phosphofructokinase / diphosphate-dependent phosphofructokinase: pfkA_1 (MMAGJ_53450), pfkA_2 (MMAGJ_73910).
- D-Fructose 1,6-bisphosphate => D-Fructose 6-phosphate. D-Fructose 1,6-bisphosphate + H2O <=> D-Fructose 6-phosphate + Orthophosphate (R00762, EC 3.1.3.11). Catalysed by fructose-1,6-bisphosphatase I / sedoheptulose-1,7-bisphosphatase: fbp (MMAGJ_36650); fructose-1,6-bisphosphatase II: glpX (MMAGJ_05750).
- D-Fructose 6-phosphate <=> D-Fructose 1,6-bisphosphate. Diphosphate + D-Fructose 6-phosphate <=> Orthophosphate + D-Fructose 1,6-bisphosphate (R00764, EC 2.7.1.90). Catalysed by ATP-dependent phosphofructokinase / diphosphate-dependent phosphofructokinase: pfkA_1, pfkA_2.
- D-Fructose 1,6-bisphosphate <=> D-Glyceraldehyde 3-phosphate. D-Fructose 1,6-bisphosphate <=> Glycerone phosphate + D-Glyceraldehyde 3-phosphate (R01068, EC 4.1.2.13). Catalysed by fructose-bisphosphate aldolase, class I: fbaB (MMAGJ_36270), MMAGJ_65370; fructose-bisphosphate aldolase, class II: fbaA (MMAGJ_13330), MMAGJ_21340, fba (MMAGJ_73990).
- D-Glyceraldehyde 3-phosphate <=> Glycerone phosphate (R01015, EC 5.3.1.1). Catalysed by triosephosphate isomerase (TIM): MMAGJ_25160, tpiA (MMAGJ_61060).
- D-Fructose 1-phosphate <=> Glycerone phosphate + D-Glyceraldehyde (R02568, EC 4.1.2.13). Catalysed by fructose-bisphosphate aldolase, class I: fbaB, MMAGJ_65370; fructose-bisphosphate aldolase, class II: fbaA, MMAGJ_21340, fba.
- D-Fructose => D-Fructose 1-phosphate. Protein N(pi)-phospho-L-histidine + D-Fructose <=> Protein histidine + D-Fructose 1-phosphate (R03232, EC 2.7.1.202). Catalysed by fructose PTS system EIIBC or EIIC component: MMAGJ_22490.
- L-Rhamnose <=> L-Rhamnulose (R02437, EC 5.3.1.14). Catalysed by L-rhamnose isomerase / sugar isomerase: rhaI (MMAGJ_15170).
- L-Rhamnulose => L-Rhamnulose 1-phosphate. ATP + L-Rhamnulose <=> ADP + L-Rhamnulose 1-phosphate (R03014, EC 2.7.1.5). Catalysed by rhamnulokinase: rhaB (MMAGJ_15150).
- L-Fuculose 1-phosphate => (S)-Lactaldehyde + Glycerone phosphate. L-Fuculose 1-phosphate <=> Glycerone phosphate + (S)-Lactaldehyde (R02262, EC 4.1.2.17). Catalysed by L-fuculose-phosphate aldolase: fucA (MMAGJ_26050), MMAGJ_48790.
- D-Allose 6-phosphate <=> D-Allulose 6-phosphate (R09030, EC 5.3.1.6). Catalysed by ribose 5-phosphate isomerase B: derI1 (MMAGJ_63090), MMAGJ_74000, MMAGJ_77300.
- L-Fucose => L-Fucono-1,5-lactone. L-Fucose + NAD+ <=> L-Fucono-1,5-lactone + NADH + H+ (R08926, EC 1.1.1.122). Catalysed by D-threo-aldose 1-dehydrogenase: MMAGJ_22200.

## Modules complete in this genome
- GDP-Man biosynthesis, Fru-6P => GDP-Man (M01000)
